One subsystem of ecYeastGEM_batch (ecModels, model), a genome-scale metabolic model of Saccharomyces cerevisiae S288C: 14 reactions and 8 genes.

- acetyl-CoA + ATP + bicarbonate + 6.17284e-10 prot_P48445 + 8.5022e-06 prot_Q00955 => ADP + H+ + malonyl-CoA + phosphate in the cytoplasm. acetyl-CoA carboxylase, reaction (No1), encoded by BPL1 and ACC1.
- acetyl-ACP [mitochondrion] + carboxyacetyl-ACP [mitochondrion] + H+ [mitochondrion] + 5.0413e-07 prot_P32463 [cytoplasm] + 5.0413e-07 prot_P39525 [cytoplasm] => CO2 [mitochondrion] + ACP1 [mitochondrion] + acetoacetyl-ACP [mitochondrion]. B-ketoacyl-ACP synthase (acetoacetyl-ACP) (No1), encoded by CEM1 and ACP1.
- H+ [mitochondrion] + NADPH [mitochondrion] + acetoacetyl-ACP [mitochondrion] + 2.3641e-06 prot_P35731 [cytoplasm] => NADP(+) [mitochondrion] + 3-hydroxybutanoyl-ACP [mitochondrion]. 3-oxoacyl-ACP reductase (3-hydroxybutanoyl-ACP) (No1), encoded by OAR1.
- carboxyacetyl-ACP [mitochondrion] + H+ [mitochondrion] + butanoyl-ACP [mitochondrion] + 5.0413e-07 prot_P32463 [cytoplasm] + 5.0413e-07 prot_P39525 [cytoplasm] => CO2 [mitochondrion] + ACP1 [mitochondrion] + 3-oxo-hexanoyl-ACP [mitochondrion]. B-ketoacyl-ACP synthase (3-oxo-hexanoyl-ACP) (No1), encoded by CEM1 and ACP1.
- H+ [mitochondrion] + NADPH [mitochondrion] + 3-oxo-hexanoyl-ACP [mitochondrion] + 2.3641e-06 prot_P35731 [cytoplasm] => NADP(+) [mitochondrion] + 3-hydroxyhexanoyl-ACP [mitochondrion]. 3-oxoacyl-ACP reductase (3-hydroxyhexanoyl-ACP) (No1), encoded by OAR1.
- carboxyacetyl-ACP [mitochondrion] + H+ [mitochondrion] + hexanoyl-ACP [mitochondrion] + 5.0413e-07 prot_P32463 [cytoplasm] + 5.0413e-07 prot_P39525 [cytoplasm] => CO2 [mitochondrion] + ACP1 [mitochondrion] + 3-oxo-octanoyl-ACP [mitochondrion]. B-ketoacyl-ACP synthase (3-oxo-octanoyl-ACP) (No1), encoded by CEM1 and ACP1.
- H+ [mitochondrion] + NADPH [mitochondrion] + 3-oxo-octanoyl-ACP [mitochondrion] + 2.3641e-06 prot_P35731 [cytoplasm] => NADP(+) [mitochondrion] + 3-hydroxyoctanoyl-ACP [mitochondrion]. 3-oxoacyl-ACP reductase (3-hydroxyoctanoyl-ACP) (No1), encoded by OAR1.
- 8-amino-7-oxononanoate + S-adenosyl-L-methionine + 0.23148 prot_P50277 => 7,8-diaminononanoate + S-adenosyl-4-methylthio-2-oxobutanoate in the cytoplasm. adenosylmethionine-8-amino-7-oxononanoate transaminase (No1), encoded by BIO3.
- 7,8-diaminononanoate + ATP + CO2 + 0.19841 prot_P53630 => ADP + dethiobiotin + 3 H+ + phosphate in the cytoplasm. dethiobiotin synthase (No1), encoded by BIO4.
- dethiobiotin + polysulphur + 0.50505 prot_P32451 => biotin + 2 H+ in the cytoplasm. biotin synthase (No1), encoded by BIO2.
- ATP + biotin + H+ + 6.1728e-10 prot_P48445 => biotinyl-5'-AMP + diphosphate in the cytoplasm. biotin-[acetyl-CoA-carboxylase] ligase (No1), encoded by BPL1.
- biotin + 2 H+ + 0.50505 prot_P32451 => dethiobiotin + polysulphur in the cytoplasm. biotin synthase (reversible) (No1), encoded by BIO2.
- ADP + dethiobiotin + 3 H+ + phosphate + 0.19841 prot_P53630 => 7,8-diaminononanoate + ATP + CO2 in the cytoplasm. dethiobiotin synthase (reversible) (No1), encoded by BIO4.
- 7,8-diaminononanoate + S-adenosyl-4-methylthio-2-oxobutanoate + 0.23148 prot_P50277 => 8-amino-7-oxononanoate + S-adenosyl-L-methionine in the cytoplasm. adenosylmethionine-8-amino-7-oxononanoate transaminase (reversible) (No1), encoded by BIO3.

Genes: BPL1, ACC1, BIO3, BIO2, BIO4, CEM1, ACP1, OAR1

Subsystem: Biotin metabolism